Organism: Humisphaera borealis. Proteins placed by automatic annotation (unreviewed entries).

Sub-pathway: S-adenosyl-L-methionine from L-methionine
Step 1 of 1: methionine adenosyltransferase (EC 2.5.1.6). Genes: metK (IPV69_06930, A0A7M2X033)
  L-methionine + ATP + H2O = S-adenosyl-L-methionine + phosphate + diphosphate [RHEA:21080]

Pathway: S-adenosyl-L-methionine biosynthesis (amino-acid biosynthesis) in Humisphaera borealis.
